superpathway of aspartate and asparagine biosynthesis

Organism: Micromonas pusilla CCMP1545
Source: MpusillaCyc enzyme list, placed on PMN pathways by enzyme name (computationally predicted pathway/genome database)

Identifier: ASPASN-ARA-PWY
Synonyms: interconversion of aspartate and asparagine
Pathway class: Amino Acid Biosynthesis
Sub-pathways: L-asparagine biosynthesis I; L-aspartate biosynthesis
Evidence in the reference record: experimental
References: PMID 12068109, 9881155

Reactions in order:
[L-aspartate biosynthesis]
1. oxaloacetate + L-glutamate <=> L-aspartate + 2-oxoglutarate (EC 2.6.1.1; ASPAMINOTRANS-RXN)
   enzyme: aspartate transaminase, encoded by MICPUC2.PM.C_80010, MICPUC2.GENEWISE1.C_170193, MICPUC2.EUGENE.0000100261, MICPUC2.PM.C_SCAFFOLD_9000011
[L-asparagine biosynthesis I]
2. ATP + L-aspartate + L-glutamine + H2O => AMP + diphosphate + L-asparagine + L-glutamate + H+ (EC 6.3.5.4; ASNSYNB-RXN)
   enzyme: L-aspartate:L-glutamine amido-ligase (AMP-forming), encoded by MICPUC2.GENEWISE1.C_20577, MICPUC2.EUGENE.0000040138, MICPUC2.E_GW1.12.47.1, MICPUC2.EUGENE.0000040491, GW1.3.1862.1
[L-asparagine degradation I]
3. L-asparagine + H2O => L-aspartate + ammonium (EC 3.5.1.38, 3.5.1.1; ASPARAGHYD-RXN; location: periplasm (sensu Gram-negative Bacteria), cytosol)
   enzyme: asparaginase, encoded by MICPUC2.EUGENE.0000010143

Genes (10): MICPUC2.PM.C_80010, MICPUC2.GENEWISE1.C_170193, MICPUC2.EUGENE.0000100261, MICPUC2.PM.C_SCAFFOLD_9000011, MICPUC2.GENEWISE1.C_20577, MICPUC2.EUGENE.0000040138, MICPUC2.E_GW1.12.47.1, MICPUC2.EUGENE.0000040491, GW1.3.1862.1, MICPUC2.EUGENE.0000010143
